Tyrosine metabolism - Pseudomonas lijiangensis
KEGG pathway plij00350
Organism: Pseudomonas lijiangensis (Prokaryotes > Bacteria > other Gammaproteobacteria > Pseudomonas)
Genes are placed on KEGG's reference pathway by orthology. The organism may not use every step.
Class: Metabolism > Amino acid metabolism

[Tyrosine degradation, tyrosine => homogentisate (module M00044, complete in this genome)]
1) L-Tyrosine <=> 3-(4-Hydroxyphenyl)pyruvate. L-Tyrosine + 2-Oxoglutarate <=> 3-(4-Hydroxyphenyl)pyruvate + L-Glutamate (R00734, EC 2.6.1.1, 2.6.1.57, 2.6.1.9). Catalysed by aspartate aminotransferase: KQP88_11635, KQP88_13645; histidinol-phosphate aminotransferase: KQP88_19705, hisC (KQP88_20160); aromatic-amino-acid transaminase: KQP88_24010, KQP88_14750.
2) 3-(4-Hydroxyphenyl)pyruvate => Homogentisate. 3-(4-Hydroxyphenyl)pyruvate + Oxygen <=> Homogentisate + CO2 (R02521, EC 1.13.11.27). Catalysed by 4-hydroxyphenylpyruvate dioxygenase: hppD (KQP88_15295).
3) Homogentisate => 4-Maleylacetoacetate. Homogentisate + Oxygen <=> 4-Maleylacetoacetate (R02519, EC 1.13.11.5). Catalysed by homogentisate 1,2-dioxygenase: hmgA (KQP88_15285).
4) 4-Maleylacetoacetate <=> 4-Fumarylacetoacetate (R03181, EC 5.2.1.2). Catalysed by maleylacetoacetate isomerase: maiA (KQP88_15300).
5) 4-Fumarylacetoacetate => Acetoacetate + Fumarate. Acetoacetate + Fumarate <=> 4-Fumarylacetoacetate + H2O (R01364, EC 3.7.1.2). Catalysed by fumarylacetoacetase: fahA (KQP88_15280).

[Further reactions]
Tyramine => 4-Hydroxyphenylacetaldehyde. Tyramine + H2O + Oxygen <=> 4-Hydroxyphenylacetaldehyde + Ammonia + Hydrogen peroxide (R02382, EC 1.4.3.4). Catalysed by monoamine oxidase: KQP88_17070, KQP88_22895.
Succinate semialdehyde => Succinate. Succinate semialdehyde + NAD+ + H2O <=> Succinate + NADH + H+ (R00713, EC 1.2.1.16). Catalysed by succinate-semialdehyde dehydrogenase / glutarate-semialdehyde dehydrogenase: KQP88_23810, gabD (KQP88_01440), KQP88_10525.
Succinate semialdehyde => Succinate. Succinate semialdehyde + NADP+ + H2O <=> Succinate + NADPH + H+ (R00714, EC 1.2.1.16, 1.2.1.79). Catalysed by succinate-semialdehyde dehydrogenase / glutarate-semialdehyde dehydrogenase: KQP88_23810, gabD, KQP88_10525.
Dopamine => 3,4-Dihydroxyphenylacetaldehyde. Dopamine + H2O + Oxygen <=> 3,4-Dihydroxyphenylacetaldehyde + Ammonia + Hydrogen peroxide (R04300, EC 1.4.3.4). Catalysed by monoamine oxidase: KQP88_17070, KQP88_22895.
3-Methoxytyramine => 3-Methoxy-4-hydroxyphenylacetaldehyde. 3-Methoxytyramine + H2O + Oxygen <=> 3-Methoxy-4-hydroxyphenylacetaldehyde + Hydrogen peroxide + Ammonia (R04890, EC 1.4.3.4). Catalysed by monoamine oxidase: KQP88_17070, KQP88_22895.
L-Noradrenaline => 3,4-Dihydroxymandelaldehyde. L-Noradrenaline + H2O + Oxygen <=> 3,4-Dihydroxymandelaldehyde + Ammonia + Hydrogen peroxide (R02532, EC 1.4.3.4). Catalysed by monoamine oxidase: KQP88_17070, KQP88_22895.
L-Normetanephrine => 3-Methoxy-4-hydroxyphenylglycolaldehyde. L-Normetanephrine + H2O + Oxygen <=> 3-Methoxy-4-hydroxyphenylglycolaldehyde + Ammonia + Hydrogen peroxide (R04893, EC 1.4.3.4). Catalysed by monoamine oxidase: KQP88_17070, KQP88_22895.
L-Adrenaline => 3,4-Dihydroxymandelaldehyde. L-Adrenaline + H2O + Oxygen <=> 3,4-Dihydroxymandelaldehyde + Methylamine + Hydrogen peroxide (R02919, EC 1.4.3.4). Catalysed by monoamine oxidase: KQP88_17070, KQP88_22895.
L-Metanephrine => 3-Methoxy-4-hydroxyphenylglycolaldehyde. L-Metanephrine + H2O + Oxygen <=> 3-Methoxy-4-hydroxyphenylglycolaldehyde + Hydrogen peroxide + Methylamine (R04894, EC 1.4.3.4). Catalysed by monoamine oxidase: KQP88_17070, KQP88_22895.
3,4-Dihydroxyphenylethyleneglycol <=> 3,4-Dihydroxymandelaldehyde. 3,4-Dihydroxyphenylethyleneglycol + NAD+ <=> 3,4-Dihydroxymandelaldehyde + NADH + H+ (R04880, EC 1.1.1.1). Catalysed by alcohol dehydrogenase: KQP88_21005; S-(hydroxymethyl)glutathione dehydrogenase / alcohol dehydrogenase: KQP88_06195; alcohol dehydrogenase: yiaY (KQP88_19345).

[Modules complete in this genome]
Tyrosine degradation, tyrosine => homogentisate (M00044)
